(R)-mevalonate degradation in Christiangramia gaetbulicola

Class: Metabolic intermediate metabolism. Proteins placed by automatic annotation (unreviewed entries).

Sub-pathway: (S)-3-hydroxy-3-methylglutaryl-CoA from (R)-mevalonate
Step 1 of 1: hydroxymethylglutaryl-CoA reductase (EC 1.1.1.88). Genes: C8P64_3188 (A0A2T6ACZ7)
  (R)-mevalonate + 2 NAD(+) + CoA = (3S)-3-hydroxy-3-methylglutaryl-CoA + 2 NADH + 2 H(+) [RHEA:14833]
